Pyrimidine degradation in Georgenia faecalis ZLJ0423

Genome GCF_003710105.1 (Actinomycetota); 6 of 7 orthologous groups present.

- SsuD, Pyrimidine monooxygenase RutA (COG2141; EC 1.14.99.46): EBO36_RS00235 (WP_122825343.1, 349 aa), EBO36_RS00240 (WP_122822840.1, 309 aa), EBO36_RS02700 (WP_122823258.1, 287 aa), EBO36_RS03400 (WP_122823370.1, 396 aa), EBO36_RS04505 (WP_122823559.1, 327 aa), EBO36_RS05085 (WP_164471351.1, 329 aa), EBO36_RS05100 (WP_122823657.1, 277 aa), EBO36_RS06825 (WP_122823946.1, 744 aa), EBO36_RS07510 (WP_122825517.1, 328 aa), EBO36_RS08305 (WP_122824191.1, 324 aa), EBO36_RS10650 (WP_122824599.1, 332 aa), EBO36_RS10745 (WP_222928713.1, 296 aa), EBO36_RS14310 (WP_122825202.1, 320 aa)
- PncA, Ureidoacrylate amidohydrolase (COG1335; EC 3.5.1.110): EBO36_RS02500 (WP_122823231.1, 196 aa)
- RidA, Enamine deaminase RidA (COG0251; EC 3.5.99.10): EBO36_RS00855 (WP_122822943.1, 155 aa), EBO36_RS06655 (WP_122823916.1, 133 aa), EBO36_RS06925 (WP_122823966.1, 131 aa), EBO36_RS07165 (WP_122824010.1, 131 aa), EBO36_RS11385 (WP_122824727.1, 136 aa)
- YdfG, 3-hydroxy acid dehydrogenase (COG4221; 1.1.1.298;EC 1.1.1.381): EBO36_RS02365 (WP_122823209.1, 265 aa), EBO36_RS07425 (WP_122824056.1, 232 aa), EBO36_RS10620 (WP_122824596.1, 253 aa)
- RutF, NADH-flavin reductase (COG1853; EC 1.5.1.42): EBO36_RS02935 (WP_122823293.1, 178 aa), EBO36_RS05095 (WP_122823656.1, 174 aa)
- UraA, Xanthine/uracil permease (COG2233): EBO36_RS00725 (WP_122822922.1, 435 aa)
Not found in this genome: NfnB (COG0778)
